Organism: Methanosalsum zhilinae DSM 4017. Proteins placed by automatic annotation (unreviewed entries).

Member. Genes: Mzhil_0912 (F7XLB7)
  C-terminal L-cysteinyl-[HypE protein] + carbamoyl phosphate + ATP + H2O = C-terminal S-carboxamide-L-cysteinyl-[HypE protein] + AMP + phosphate + diphosphate + H(+) [RHEA:55636]

Pathway: [NiFe] hydrogenase maturation (protein modification) in Methanosalsum zhilinae DSM 4017.
